Polypeptide chain elongation in Chitinophaga caeni

Class: Protein biosynthesis. Proteins placed by automatic annotation (unreviewed entries).

Other members. Genes: efp (COR50_09955, A0A291QUD1)
